Organism: Rattus norvegicus (translated from human by orthology)

Regulation collected from pathway and interaction resources:
1. A0A8I5ZWQ0 inhibits [this gene product] [HPRD, Wang; PMID 11920276]
2. A6K8V8 activates [this gene product] [HINT, Wang; PMID 37269950]
3. Kng1 inhibits [this gene product] [HPRD, Wang; PMID 11920276]
4. Spi1 acts on [this gene product] [SPIKE; PMID 16019164]
5. A0A8I5ZY95 induces transcription of [this gene product] [ARACNe-GTEx, DoRothEA-A, ExTRI, ORegAnno, TRRUST, DoRothEA confidence A; PMID 16019164]
6. Cebpe (CCAAT/enhancer-binding protein epsilon) induces transcription of [this gene product] [DoRothEA-A, ORegAnno, TRRUST, DoRothEA confidence A; PMID 16019164]
7. Spi1 induces transcription of [this gene product] [ARACNe-GTEx, DoRothEA-A, ExTRI, HOCOMOCO, JASPAR, ORegAnno, PAZAR, TRRUST, DoRothEA confidence A; PMID 16019164]
8. Binding partners, no direction known: A6HG72 [HPRD, SPIKE; PMID 8400294, 16189514]; A6I3C7 [HPRD, InnateDB; PMID 11389039]; Casp7 [HPRD, InnateDB; PMID 15650747]; Sdc1 [HPRD, SPIKE; PMID 9565572, 16189514]; Serpina3a [HINT, HPRD, SPIKE; PMID 15131125, 33961781, 10512690, 8849841, 9698370, 16189514]; Serpina3c [HINT, HPRD, SPIKE; PMID 15131125, 33961781, 10512690, 8849841, 9698370, 16189514]; Serpina3l [HINT, HPRD, SPIKE; PMID 15131125, 33961781, 10512690, 8849841, 9698370, 16189514]; Serpina3m [HINT, HPRD, SPIKE; PMID 15131125, 33961781, 10512690, 8849841, 9698370, 16189514]; Serpina3n [HINT, HPRD, SPIKE; PMID 15131125, 33961781, 10512690, 8849841, 9698370, 16189514]

Target: Ctsg
Identifier: A0A8I5XFF7